Galactose metabolism in Xenopus laevis
Subsystem of Path2Models BMID000000140919, a genome-scale metabolic model of Xenopus laevis. It holds 23 reactions and 25 genes.
The model assigns no subsystems; reactions are grouped by the KEGG pathway of their KEGG reaction, so a group may be only a fragment of its pathway. Arrows are two-way because the pipeline did not curate directions.

reaction | equation | compartment | EC | gene rule | PMID
alpha-D-Glucose 1-phosphate 1,6-phosphomutase | alpha-D-glucose 6-phosphate(2-) <-> alpha-D-glucose 1-phosphate(2-) | intracellular | 5.4.2.10, 5.4.2.2, 5.4.2.5, 5.4.2.6, 5.4.2.8 | pgm1.L or pgm2l1.L | -
UTP:alpha-D-glucose-1-phosphate uridylyltransferase | H(+) + diphosphate(3-) + UDP-D-glucose(2-) <-> H(+) + UTP (3-) + alpha-D-glucose 1-phosphate(2-) | intracellular | 2.7.7.9 | ugp2.S or ugp2.L | -
UTP:D-Tagatose 6-phosphate 1-phosphotransferase | 2 H(+) + D-tagatose 1,6-bisphosphate + UDP <-> UTP (3-) + D-tagatofuranose 6-phosphate(2-) | intracellular | 2.7.1.11 | pfkp.S or pfkp.L or pfkm.S | -
ATP:D-tagatose-6-phosphate 1-phosphotransferase | H(+) + D-tagatose 1,6-bisphosphate + ADP <-> ATP + D-tagatofuranose 6-phosphate(2-) | intracellular | 2.7.1.11, 2.7.1.144, 2.7.1.145, 2.7.1.56 | pfkp.S or pfkp.L or pfkm.S | -
CTP:D-Tagatose 6-phosphate 1-phosphotransferase | 2 H(+) + D-tagatose 1,6-bisphosphate + CDP <-> CTP(3-) + D-tagatofuranose 6-phosphate(2-) | intracellular | 2.7.1.11 | pfkp.S or pfkp.L or pfkm.S | -
ITP:D-Tagatose 6-phosphate 1-phosphotransferase | 2 H(+) + D-tagatose 1,6-bisphosphate + IDP <-> ITP(3-) + D-tagatofuranose 6-phosphate(2-) | intracellular | 2.7.1.11 | pfkp.S or pfkp.L or pfkm.S | -
ATP:alpha-D-glucose 6-phosphotransferase | H(+) + alpha-D-glucose 6-phosphate(2-) + ADP <-> ATP + alpha-D-glucose | intracellular | 2.7.1.1, 2.7.1.2 | gck.L or hk3.L or hk1.L or g6pc1.2.S or g6pc1.L or g6pc1.3.L or g6pc1.2.L or g6pc1.S | -
alpha-D-Glucose 6-phosphate phosphohydrolase | H2O + alpha-D-glucose 6-phosphate(2-) <-> phosphate + alpha-D-glucose | intracellular | 3.1.3.9 | g6pc1.2.S or g6pc1.L or g6pc1.3.L or g6pc1.2.L or g6pc1.S or hk3.L or gck.L or hk1.L | -
Lactose galactohydrolase | H2O + lactose <-> D-galactopyranose + alpha-D-glucose | intracellular | 3.2.1.108, 3.2.1.23 | lct.L or glb1l.L | -
R03634 | raffinose + D-galactopyranose <-> stachyose + H2O | intracellular | 3.2.1.22 | gla.S | -
R05549 | melibiose + D-galactopyranose <-> manninotriose + H2O | intracellular | 3.2.1.22 | gla.S | -
Raffinose galactohydrolase | H2O + raffinose <-> sucrose + D-galactopyranose | intracellular | 3.2.1.22 | gla.S | -
galactitol:NAD+ 1-oxidoreductase | H(+) + NADH(2-) + D-galactopyranose <-> galactitol + NAD(+) | intracellular | 1.1.1.21 | akr1b1.S | -
galactitol:NADP+ 1-oxidoreductase | H(+) + NADPH + D-galactopyranose <-> galactitol + NADP(+) | intracellular | 1.1.1.21 | akr1b1.S | -
Galactosylglycerol galactohydrolase | H2O + 3-beta-D-galactosyl-sn-glycerol <-> alditol + D-galactopyranose | intracellular | 3.2.1.22 | gla.S | -
Epimelibiose galactohydrolase | H2O + Epimelibiose <-> D-mannopyranose + D-galactopyranose | intracellular | 3.2.1.22 | gla.S | -
Melibiitol galactohydrolase | H2O + 1-O-β-D-glucopyranosyl-D-mannitol <-> D-glucitol + D-galactopyranose | intracellular | 3.2.1.22 | gla.S | -
3-O-alpha-D-Galactosyl-1D-myo-inositol galactohydrolase | H2O + alpha-D-galactosyl-(1->3)-1D-myo-inositol <-> myo-inositol + D-galactopyranose | intracellular | 3.2.1.22 | gla.S | -
ATP:D-galactose 1-phosphotransferase | H(+) + alpha-D-galactose 1-phosphate(2-) + ADP <-> ATP + D-galactopyranose | intracellular | 2.7.1.6 | galk2.L or galk1.L | -
melibiose galactohydrolase | melibiose + H2O <-> D-glucopyranose + D-galactopyranose | intracellular | 3.2.1.20, 3.2.1.22 | gla.S | -
UDP-galactose:D-glucose 4-beta-D-galactosyltransferase | H(+) + UDP + lactose <-> D-glucopyranose + UDP-alpha-D-galactose | intracellular | 2.4.1.22 | b4galt2.S | -
UDP-glucose 4-epimerase | UDP-D-glucose(2-) <-> UDP-alpha-D-galactose | intracellular | 5.1.3.2 | gale.L or gale.S | -
D-Galactonate hydro-lyase | D-galactonate <-> 2-dehydro-3-deoxy-D-galactonate + H2O | intracellular | 4.2.1.6 | acot2.S | -

Genes: pgm1.L, pgm2l1.L, gck.L, hk3.L, hk1.L, g6pc1.2.S, g6pc1.L, g6pc1.3.L, g6pc1.2.L, g6pc1.S, ugp2.S, ugp2.L, gla.S, pfkp.S, pfkp.L, pfkm.S, akr1b1.S, lct.L, glb1l.L, b4galt2.S, gale.L, gale.S, galk2.L, galk1.L, acot2.S